A KEGG organism pathway
Organism: Thermanaerosceptrum fracticalcis (Prokaryotes > Bacteria > Clostridia > Thermanaerosceptrum)
The steps and any description are KEGG's general ones. This genome's genes are matched to them by orthology.

## Reaction sequence 1 (genes listed for only part of it)
(1) Pyruvate + Thiamin diphosphate => 2-(alpha-Hydroxyethyl)thiamine diphosphate. Reaction R00014. No gene is listed for this step.
(2) 2-(alpha-Hydroxyethyl)thiamine diphosphate + Enzyme N6-(lipoyl)lysine => [Dihydrolipoyllysine-residue acetyltransferase] S-acetyldihydrolipoyllysine + Thiamin diphosphate. Reaction R03270. No gene is listed for this step.
(3) [Dihydrolipoyllysine-residue acetyltransferase] S-acetyldihydrolipoyllysine <=> Acetyl-CoA + Enzyme N6-(dihydrolipoyl)lysine. Acetyl-CoA + Enzyme N6-(dihydrolipoyl)lysine <=> CoA + [Dihydrolipoyllysine-residue acetyltransferase] S-acetyldihydrolipoyllysine (R02569, EC 2.3.1.12). Catalysed by pyruvate dehydrogenase E2 component (dihydrolipoyllysine-residue acetyltransferase): BR63_11880, BR63_14100, BR63_16920.
  Alternative to steps 1-3: Pyruvate => Acetyl-CoA. Pyruvate + CoA + NAD+ <=> Acetyl-CoA + CO2 + NADH + H+ (R00209, EC 1.2.1.104). Catalysed by dihydrolipoyl dehydrogenase: lpdA (BR63_02285), lpdA (BR63_11035), lpdA (BR63_11875), lpdA (BR63_14105), lpdA (BR63_16925); pyruvate dehydrogenase E2 component (dihydrolipoyllysine-residue acetyltransferase): BR63_11880, BR63_14100, BR63_16920. Alternatively: 2 Reduced ferredoxin + Acetyl-CoA + CO2 + 2 H+ <=> 2 Oxidized ferredoxin + Pyruvate + CoA (R01196, EC 1.2.7.1, 1.2.7.11). Catalysed by pyruvate ferredoxin oxidoreductase alpha subunit: porA (BR63_09505); pyruvate ferredoxin oxidoreductase beta subunit: BR63_09500; pyruvate ferredoxin oxidoreductase delta subunit: BR63_09510; pyruvate ferredoxin oxidoreductase gamma subunit: BR63_09515; 2-oxoglutarate/2-oxoacid ferredoxin oxidoreductase subunit alpha: BR63_00550, BR63_04260, vorB (BR63_09980), vorB (BR63_10130), vorB (BR63_10590), BR63_13320, BR63_13735, BR63_18445; 2-oxoglutarate/2-oxoacid ferredoxin oxidoreductase subunit beta: BR63_00555, BR63_04265, BR63_09975, BR63_10125, BR63_10585, BR63_13315, BR63_13740, BR63_18440; pyruvate-ferredoxin/flavodoxin oxidoreductase: nifJ (BR63_08010), nifJ (BR63_17590). Alternatively: Pyruvate + CoA + Oxidized flavodoxin <=> Acetyl-CoA + CO2 + Reduced flavodoxin (R10866, EC 1.2.8.1). Catalysed by pyruvate-ferredoxin/flavodoxin oxidoreductase: nifJ.
(4) Enzyme N6-(dihydrolipoyl)lysine <=> Enzyme N6-(lipoyl)lysine. Enzyme N6-(dihydrolipoyl)lysine + NAD+ <=> Enzyme N6-(lipoyl)lysine + NADH + H+ (R07618, EC 1.8.1.4). Catalysed by dihydrolipoyl dehydrogenase: lpdA.

## Reaction sequence 2 (genes listed for only part of it)
(1) Acetyl-CoA + Oxaloacetate <=> Citrate. Reaction R00351. No gene is listed for this step.
(2) Citrate <=> Isocitrate. Citrate <=> cis-Aconitate + H2O (R01325, EC 4.2.1.3). Catalysed by aconitate hydratase: BR63_18260. Then: Isocitrate <=> cis-Aconitate + H2O (R01900, EC 4.2.1.3). Catalysed by aconitate hydratase: BR63_18260. Alternatively: Citrate <=> Isocitrate (R01324, EC 4.2.1.3). Catalysed by aconitate hydratase: BR63_18260.
(3) Isocitrate <=> 2-Oxoglutarate. Isocitrate + NAD+ <=> 2-Oxoglutarate + CO2 + NADH + H+ (R00709, EC 1.1.1.41). Catalysed by isocitrate dehydrogenase (NAD+): BR63_18255.
(4) 2-Oxoglutarate + Enzyme N6-(lipoyl)lysine => [Dihydrolipoyllysine-residue succinyltransferase] S-succinyldihydrolipoyllysine. Reaction R00621 then R03316 or R01700. No gene is listed for this step.
(5) [Dihydrolipoyllysine-residue succinyltransferase] S-succinyldihydrolipoyllysine <=> Succinyl-CoA + Enzyme N6-(dihydrolipoyl)lysine. Reaction R02570. No gene is listed for this step.
(6) Enzyme N6-(dihydrolipoyl)lysine <=> Enzyme N6-(lipoyl)lysine. Reaction R07618 (lpdA), as in step 4 of reaction sequence 1.
  Alternative to steps 4-5: 2-Oxoglutarate <=> Succinyl-CoA. 2 Reduced ferredoxin + Succinyl-CoA + CO2 + 2 H+ <=> 2 Oxidized ferredoxin + 2-Oxoglutarate + CoA (R01197, EC 1.2.7.11, 1.2.7.3). Catalysed by 2-oxoglutarate/2-oxoacid ferredoxin oxidoreductase subunit alpha: BR63_00550, BR63_04260, vorB, BR63_13320, BR63_13735, BR63_18445; 2-oxoglutarate/2-oxoacid ferredoxin oxidoreductase subunit beta: BR63_00555, BR63_04265, BR63_09975, BR63_10125, BR63_10585, BR63_13315, BR63_13740, BR63_18440; 2-oxoglutarate ferredoxin oxidoreductase subunit delta: BR63_00545, BR63_04060, BR63_04255, BR63_09985, BR63_10135, BR63_10595, BR63_13310, BR63_13750, BR63_18450; 2-oxoglutarate ferredoxin oxidoreductase subunit gamma: BR63_00560, BR63_04270, BR63_09970, BR63_10120, BR63_10580, BR63_13305, BR63_13745, BR63_18435.
(7) Succinyl-CoA <=> Succinate. Succinyl-CoA + Acetate <=> Acetyl-CoA + Succinate (R10343, EC 2.8.3.18). Catalysed by succinyl-CoA:acetate CoA-transferase: BR63_06400.
(8) Succinate <=> Fumarate. Quinone + Succinate <=> Hydroquinone + Fumarate (R02164, EC 1.3.5.1). Catalysed by succinate dehydrogenase iron-sulfur subunit: BR63_17465; succinate dehydrogenase cytochrome b subunit: BR63_17470.
(9) Fumarate <=> (S)-Malate. (S)-Malate <=> Fumarate + H2O (R01082, EC 4.2.1.2). Catalysed by fumarate hydratase subunit alpha: BR63_15930, BR63_17450; fumarate hydratase subunit beta: BR63_15935, BR63_17455.
(10) (S)-Malate => Oxaloacetate. Reaction R00342 or R00361. No gene is listed for this step.

## Further reactions
  Pyruvate => Oxaloacetate. ATP + Pyruvate + HCO3- <=> ADP + Orthophosphate + Oxaloacetate (R00344, EC 6.4.1.1). Catalysed by pyruvate carboxylase: BR63_08735.

The pathway described above: Citrate cycle (TCA cycle) - Thermanaerosceptrum fracticalcis
KEGG pathway tfr00020
Class: Metabolism > Carbohydrate metabolism

The citrate cycle (TCA cycle, Krebs cycle) is an important aerobic pathway for the final steps of the oxidation of carbohydrates and fatty acids. The cycle starts with acetyl-CoA, the activated form of acetate, derived from glycolysis and pyruvate oxidation for carbohydrates and from beta oxidation of fatty acids. The two-carbon acetyl group in acetyl-CoA is transferred to the four-carbon compound of oxaloacetate to form the six-carbon compound of citrate. In a series of reactions two carbons in citrate are oxidized to CO2 and the reaction pathway supplies NADH for use in the oxidative phosphorylation and other metabolic processes. The pathway also supplies important precursor metabolites including 2-oxoglutarate. At the end of the cycle the remaining four-carbon part is transformed back to oxaloacetate. According to the genome sequence data, many organisms seem to lack genes for the full cycle, but contain genes for specific segments.

## Modules complete in this genome
  Pyruvate oxidation, pyruvate => acetyl-CoA (M00307)
